Organism: Rhodococcus spelaei. Proteins placed by automatic annotation (unreviewed entries).

Sub-pathway: N-formimidoyl-L-glutamate from L-histidine
Step 1 of 3: histidine ammonia-lyase (EC 4.3.1.3). Genes: hutH (FK531_04440, A0A541BNS2)
  L-histidine = trans-urocanate + NH4(+) [RHEA:21232]
Step 2 of 3: urocanate hydratase (EC 4.2.1.49). Genes: hutU (FK531_04435, A0A541BNM7)
  4-imidazolone-5-propanoate = trans-urocanate + H2O [RHEA:13101]
Step 3 of 3: imidazolonepropionase (EC 3.5.2.7). Genes: hutI (FK531_04445, A0A541BNN3)
  4-imidazolone-5-propanoate + H2O = N-formimidoyl-L-glutamate [RHEA:23660]

Sub-pathway: L-glutamate from N-formimidoyl-L-glutamate (hydrolase route)
Step 1 of 1: formimidoylglutamase (EC 3.5.3.8). Genes: hutG (FK531_04450, A0A541BNN8)
  N-formimidoyl-L-glutamate + H2O = formamide + L-glutamate [RHEA:22492]

Pathway: L-histidine degradation into L-glutamate (amino-acid degradation) in Rhodococcus spelaei.
